Organism: Marchantia polymorpha
Source: MapMan bin assignment (MapMan store resource 538)

Cellulose (19):
mapoly0001s0100, mapoly0001s0227, mapoly0001s0390, mapoly0004s0304, mapoly0015s0055, mapoly0018s0010, mapoly0021s0022, mapoly0021s0023, mapoly0056s0120, mapoly0057s0007, mapoly0058s0070, mapoly0061s0043, mapoly0062s0074, mapoly0076s0014, mapoly0079s0068, mapoly0114s0018, mapoly0125s0045, mapoly0154s0003, mapolyy_a0007

Casparian strip formation (1):
mapoly0061s0093

Hemicellulose (66):
mapoly0032s0065, mapoly0021s0020, mapoly0013s0159, mapoly0310s0003, mapoly0010s0003, mapoly0110s0017, mapoly0022s0180, mapoly0053s0090, mapoly0068s0073, mapoly0021s0069, mapoly0050s0126, mapoly0076s0055, mapoly0040s0103, mapoly0132s0001, mapoly0022s0183, mapoly0021s0022, mapoly0177s0004, mapoly0003s0310, mapoly0004s0253, mapoly0113s0008, mapoly0003s0134, mapoly0008s0033, mapoly0008s0198, mapoly0021s0023, mapoly0059s0093,
mapoly0002s0257, mapoly0051s0087, mapoly0028s0105, mapoly0028s0144, mapoly0030s0087, mapoly0026s0127, mapoly0007s0142, mapoly0006s0299, mapoly0001s0264, mapoly0102s0023, mapoly0008s0199, mapoly0202s0006, mapoly0110s0019, mapoly0015s0078, mapoly0049s0111, mapoly0010s0005, mapoly0040s0005, mapoly0057s0027, mapoly0190s0009, mapoly0024s0009, mapoly0174s0002, mapoly0109s0033, mapoly0055s0117, mapoly0020s0081, mapoly0015s0088,
mapoly0029s0110, mapoly0097s0091, mapoly0120s0025, mapoly0016s0100, mapoly0065s0098, mapoly0076s0054, mapoly0035s0074, mapoly0013s0123, mapoly0141s0019, mapoly0132s0047, mapoly0055s0022, mapoly0005s0249, mapoly0045s0099, mapoly0115s0027, mapoly0075s0004, mapoly0063s0091

Pectin (54):
mapoly0001s0096 mapoly0001s0176 mapoly0004s0067 mapoly0004s0080 mapoly0004s0295 mapoly0007s0096 mapoly0007s0111 mapoly0008s0203 mapoly0010s0172 mapoly0014s0149 mapoly0015s0087 mapoly0016s0175 mapoly0021s0029 mapoly0023s0086 mapoly0023s0132 mapoly0024s0056 mapoly0026s0027 mapoly0028s0010 mapoly0033s0125 mapoly0033s0138 mapoly0037s0062 mapoly0040s0097 mapoly0042s0084 mapoly0042s0120 mapoly0045s0137
mapoly0045s0145 mapoly0051s0113 mapoly0055s0109 mapoly0056s0025 mapoly0064s0120 mapoly0066s0024 mapoly0067s0080 mapoly0068s0056 mapoly0069s0044 mapoly0069s0096 mapoly0071s0042 mapoly0072s0087 mapoly0077s0062 mapoly0082s0061 mapoly0089s0001 mapoly0089s0032 mapoly0098s0028 mapoly0103s0067 mapoly0106s0041 mapoly0112s0054 mapoly0113s0014 mapoly0113s0022 mapoly0124s0035 mapoly0138s0016 mapoly0141s0002
mapoly0146s0035 mapoly0176s0016 mapoly0259s0002 mapoly0272s0001

Proteins (57):
mapoly0002s0190, mapoly0002s0243, mapoly0006s0158, mapoly0007s0142, mapoly0012s0106, mapoly0014s0026, mapoly0019s0126, mapoly0019s0184, mapoly0022s0134, mapoly0022s0139, mapoly0022s0142, mapoly0022s0143, mapoly0024s0046, mapoly0027s0079, mapoly0027s0080, mapoly0027s0081, mapoly0027s0083, mapoly0027s0084, mapoly0027s0087, mapoly0030s0151, mapoly0037s0075, mapoly0050s0027, mapoly0050s0033, mapoly0050s0034, mapoly0050s0035,
mapoly0058s0020, mapoly0058s0021, mapoly0061s0082, mapoly0061s0098, mapoly0070s0054, mapoly0085s0011, mapoly0085s0014, mapoly0085s0015, mapoly0085s0051, mapoly0085s0052, mapoly0085s0053, mapoly0085s0061, mapoly0090s0011, mapoly0090s0012, mapoly0093s0009, mapoly0097s0014, mapoly0105s0025, mapoly0107s0006, mapoly0118s0014, mapoly0118s0015, mapoly0118s0017, mapoly0121s0022, mapoly0125s0001, mapoly0126s0040, mapoly0127s0007,
mapoly0131s0018, mapoly0137s0020, mapoly0137s0021, mapoly0161s0011, mapoly0178s0007, mapoly0178s0009, mapoly0194s0008

Lignin (7):
mapoly0033s0005, mapoly0099s0056, mapoly0037s0087, mapoly0146s0039, mapoly0115s0059, mapoly0035s0134, mapoly0159s0022

Callose (4):
mapoly0031s0080, mapoly0183s0015, mapoly0014s0109, mapoly0148s0007

Sporopollenin (12):
mapoly0003s0079, mapoly0005s0090, mapoly0014s0059, mapoly0014s0122, mapoly0028s0037, mapoly0029s0137, mapoly0039s0094, mapoly0050s0016, mapoly0063s0016, mapoly0077s0025, mapoly0103s0063, mapoly0125s0017

Cutin and suberin (14):
mapoly0019s0173, mapoly0001s0421, mapoly0157s0023, mapoly0013s0176, mapoly0012s0165, mapoly0023s0163, mapoly0153s0009, mapoly0039s0086, mapoly0109s0011, mapoly0108s0018, mapoly0062s0104, mapoly0153s0010, mapoly0045s0094, mapoly0019s0170

MapMan bin: Cell wall organisation
Identifier: 21
Child terms with annotated genes: Cell wall organisation > cellulose (19); Cell wall organisation > Casparian strip formation (1); Cell wall organisation > hemicellulose (66); Cell wall organisation > pectin (54); Cell wall organisation > cell wall proteins (57); Cell wall organisation > lignin (7); Cell wall organisation > callose (4); Cell wall organisation > sporopollenin (12); Cell wall organisation > cutin and suberin (14)
